Phenylalanine metabolism - Arabidopsis thaliana (thale cress)
KEGG pathway ath00360
Organism: Arabidopsis thaliana (thale cress) (Eukaryotes > Plants > Eudicots > Mustard family)
Class: Metabolism > Amino acid metabolism

## Reactions
- 5-Carboxy-2-pentenoyl-CoA => (3S)-3-Hydroxyadipyl-CoA. 5-Carboxy-2-pentenoyl-CoA + H2O <=> (3S)-3-Hydroxyadipyl-CoA (R06942, EC 4.2.1.17). Catalysed by enoyl-CoA hydratase: ECHIA (AT4G16210).
- (3S)-3-Hydroxyadipyl-CoA => 3-Oxoadipyl-CoA. (3S)-3-Hydroxyadipyl-CoA + NAD+ <=> 3-Oxoadipyl-CoA + NADH + H+ (R06941, EC 1.1.1.157). Catalysed by 3-hydroxybutyryl-CoA dehydrogenase: AT3G15290.
- Phenylpyruvate <=> L-Phenylalanine. L-Phenylalanine + 2-Oxoglutarate <=> Phenylpyruvate + L-Glutamate (R00694, EC 2.6.1.1, 2.6.1.5, 2.6.1.9). Catalysed by aspartate aminotransferase, chloroplastic: ASP5 (AT4G31990); tyrosine aminotransferase: TAT3 (AT2G24850), AT4G23590, AT4G28410, AT4G28420, AT5G36160, TAT7 (AT5G53970); histidinol-phosphate aminotransferase: HISN6B (AT1G71920), HPA1 (AT5G10330); aspartate aminotransferase, cytoplasmic: ASP4 (AT1G62800), ASP3 (AT5G11520), ASP2 (AT5G19550); aspartate aminotransferase, mitochondrial: ASP1 (AT2G30970); bifunctional aspartate aminotransferase and glutamate/aspartate-prephenate aminotransferase: AAT (AT2G22250).
- Phenylpyruvate => 2-Hydroxyphenylacetate. Phenylpyruvate + Oxygen <=> 2-Hydroxyphenylacetate + CO2 (R01372, EC 1.13.11.27). Catalysed by 4-hydroxyphenylpyruvate dioxygenase: PDS1 (AT1G06570).
- Phenylpyruvate <=> 2-Hydroxy-3-phenylpropenoate (R01378, EC 5.3.2.1). Catalysed by phenylpyruvate tautomerase: AT5G57170.
- 2-Phenylacetamide => Phenylacetic acid. 2-Phenylacetamide + H2O <=> Phenylacetic acid + Ammonia (R02540, EC 3.5.1.4). Catalysed by amidase: AMI1 (AT1G08980), AT4G34880.
- L-Phenylalanine => trans-Cinnamate. L-Phenylalanine <=> trans-Cinnamate + Ammonia (R00697, EC 4.3.1.24). Catalysed by phenylalanine ammonia-lyase: PAL1 (AT2G37040), PAL4 (AT3G10340), PAL2 (AT3G53260), PAL3 (AT5G04230).
- L-Phenylalanine => Phenethylamine. L-Phenylalanine <=> Phenethylamine + CO2 (R00699, EC 4.1.1.28). Catalysed by aromatic-L-amino-acid/L-tryptophan decarboxylase: AAS (AT2G20340).
- Phenethylamine <=> Phenylacetaldehyde. Phenethylamine + Oxygen + H2O <=> Phenylacetaldehyde + Ammonia + Hydrogen peroxide (R02613, EC 1.4.3.21). Catalysed by primary-amine oxidase: AT1G31670, AT1G31690, AT1G31710, CuAO1 (AT1G62810), AT2G42490, AT3G43670, AT4G12290, AO1 (AT4G14940).

## Compounds on the reference map, across all species
Pyruvate; Acetyl-CoA; Succinate; L-Phenylalanine; L-Tyrosine; Acetaldehyde; Succinyl-CoA; Fumarate; Phenylpyruvate; trans-Cinnamate; Benzoyl-CoA; Phenylacetyl-CoA; 2-Hydroxy-2,4-pentadienoate; Phenylacetaldehyde; 4-Hydroxyphenylacetate; 3-(2-Hydroxyphenyl)propanoate; trans-2-Hydroxycinnamate; alpha-Oxo-benzeneacetic acid; 3-Oxoadipyl-CoA; D-Phenylalanine; 2-Phenylacetamide; 2-Hydroxy-3-phenylpropenoate; N-Acetyl-L-phenylalanine; 4-Hydroxy-2-oxopentanoate; 3-(2,3-Dihydroxyphenyl)propanoate; Phenylacetylglutamine; 2-Hydroxy-6-oxonona-2,4-diene-1,9-dioate; Phenethylamine; 3-Hydroxyphenylacetate; Phenylacetylglycine; Phenyllactate; Phenylpropanoate; 2-Hydroxyphenylacetate; Phenylethyl alcohol; 2,6-Dihydroxyphenylacetate; Phenylacetic acid; 3-(3-Hydroxyphenyl)propanoic acid; cis-3-(Carboxy-ethyl)-3,5-cyclo-hexadiene-1,2-diol; trans-3-Hydroxycinnamate; cis-3-(3-Carboxyethenyl)-3,5-cyclohexadiene-1,2-diol; trans-2,3-Dihydroxycinnamate; 2-Hydroxy-6-ketononatrienedioate; 5-Carboxy-2-pentenoyl-CoA; (3S)-3-Hydroxyadipyl-CoA; Phenylglyoxylyl-CoA; 3-Oxo-5,6-dehydrosuberyl-CoA; 3-Oxo-5,6-dehydrosuberyl-CoA semialdehyde; 2-Oxepin-2(3H)-ylideneacetyl-CoA; 2-(1,2-Epoxy-1,2-dihydrophenyl)acetyl-CoA; Polyporic acid

## Related pathways
- Glycolysis / Gluconeogenesis; Citrate cycle (TCA cycle); Tyrosine metabolism; Phenylalanine, tyrosine and tryptophan biosynthesis; Tropane, piperidine and pyridine alkaloid biosynthesis

## References
- Nishizuka Y et al. [Cellular Functions and Metabolic Maps] (In Japanese) Tokyo Kagaku Dojin (1997)
- Arai H et al. Genetic organization and characteristics of the 3-(3-hydroxyphenyl)propionic acid degradation pathway of Comamonas testosteroni TA441. Microbiology 145 ( Pt 10):2813-20 (1999) doi:10.1099/00221287-145-10-2813
- Diaz E et al. Characterization of the hca cluster encoding the dioxygenolytic pathway for initial catabolism of 3-phenylpropionic acid in Escherichia coli K-12. J Bacteriol 180:2915-23 (1998) PMID:9603882
- Ferrandez A et al. Genetic characterization and expression in heterologous hosts of the 3-(3-hydroxyphenyl)propionate catabolic pathway of Escherichia coli K-12. J Bacteriol 179:2573-81 (1997) PMID:9098055
- Hwang JY et al. Simultaneous synthesis of 2-phenylethanol and L-homophenylalanine using aromatic transaminase with yeast Ehrlich pathway. Biotechnol Bioeng 102:1323-9 (2009) doi:10.1002/bit.22178
- Teufel R et al. Bacterial phenylalanine and phenylacetate catabolic pathway revealed. Proc Natl Acad Sci U S A 107:14390-5 (2010) doi:10.1073/pnas.1005399107
